# Protein export - Pocillopora damicornis (lace coral)
KEGG pathway pdam03060
Organism: Pocillopora damicornis (lace coral) (Eukaryotes > Animals > other Eumetazoa > Cnidarians)
The steps and any description are KEGG's general ones. This genome's genes are matched to them by orthology.
Class: Genetic Information Processing > Folding, sorting and degradation

The protein export is the active transport of proteins from the cytoplasm to the exterior of the cell, or to the periplasmic compartment in Gram-negative bacteria. The sec dependent pathway is the general protein export system that transports newly synthesized proteins into or across the cell membrane. The translocation channel is formed from a conserved trimeric membrane protein complex, called the Sec61/SecY complex. The twin-arginine translocation (Tat) pathway is another protein transport system that transports folded proteins in bacteria, archaea, and chloroplasts. Many Tat systems comprise three functionally different membrane proteins, TatA, TatB, and TatC, but TatA and TatE seem to have overlapping functions, with TatA having by far the more important role.

## Genes
  113666100: mitochondrial inner membrane protein OXA1L-like [K03217]
  113683652: signal recognition particle 54 kDa protein [K03106; EC 3.6.5.4]
  113667419: protein transport protein Sec61 subunit alpha [K10956]
  113676061: protein transport protein Sec61 subunit beta-like [K09481]
  113672212: translocation protein SEC62-like [K12275]
  113687059: translocation protein SEC63 homolog [K09540]
  113673571: endoplasmic reticulum chaperone BiP-like [K09490; EC 5.6.1.10]
  113679608: signal recognition particle 9 kDa protein-like [K03109]
  113667204: signal recognition particle 14 kDa protein-like [K03104]
  113682853: signal recognition particle subunit SRP72-like [K03108]
  113680309: signal recognition particle subunit SRP68-like isoform X1 [K03107]
  113683344: signal recognition particle 19 kDa protein-like [K03105]
  113675286: signal recognition particle receptor subunit alpha-like [K13431]
  113682569: signal recognition particle receptor subunit beta-like [K12272]
  113670431: ATPase ASNA1 homolog [K01551; EC 7.3.2.7, 7.3.-.-]
  113676907: Golgi to ER traffic protein 4 homolog [K23387]
  113665126: ubiquitin-like protein 4A [K23388]
  113686737: large proline-rich protein bag6-A-like [K23390]
  113682808: small glutamine-rich tetratricopeptide repeat-containing protein beta-like [K16365]
  113683238: tail-anchored protein insertion receptor WRB-like isoform X1 [K22384]
  113685375: transmembrane protein 208-like [K27164]
  113680699: signal peptidase complex subunit 1-like [K12946; EC 3.4.-.-]
  113681666: probable signal peptidase complex subunit 2 [K12947; EC 3.4.-.-]
  113678118: signal peptidase complex subunit 3-like [K12948; EC 3.4.-.-]
  113680757: signal peptidase complex catalytic subunit SEC11A-like [K13280; EC 3.4.21.89]
  113667609: mitochondrial inner membrane protease subunit 1-like isoform X1 [K09647; EC 3.4.21.-]
  113683704: mitochondrial inner membrane protease subunit 2-like [K09648; EC 3.4.21.-]
  113679446: mitochondrial inner membrane protease subunit 2-like [K09648; EC 3.4.21.-]
